Peptidoglycan biosynthesis in Aurantiacibacter xanthus

Class: Cell wall biogenesis. Proteins placed by automatic annotation (unreviewed entries).

Member: D-alanine--D-alanine ligase (EC 6.3.2.4). Genes: ddl (D2V17_13295, A0A3A1P272)
  2 D-alanine + ATP = D-alanyl-D-alanine + ADP + phosphate + H(+) [RHEA:11224]
Member: UDP-N-acetylmuramate dehydrogenase (EC 1.3.1.98). Genes: murB (D2V17_13300, A0A3A1P6A9)
  UDP-N-acetyl-alpha-D-muramate + NADP(+) = UDP-N-acetyl-3-O-(1-carboxyvinyl)-alpha-D-glucosamine + NADPH + H(+) [RHEA:12248]
Member: glutamate racemase (EC 5.1.1.3). Genes: murI (D2V17_00535, A0A3A1PK45)
  L-glutamate = D-glutamate [RHEA:12813]
Member: UDP-N-acetylmuramoyl-L-alanine--D-glutamate ligase (EC 6.3.2.9). Genes: murD (D2V17_13320, A0A3A1P3F8)
  UDP-N-acetyl-alpha-D-muramoyl-L-alanine + D-glutamate + ATP = UDP-N-acetyl-alpha-D-muramoyl-L-alanyl-D-glutamate + ADP + phosphate + H(+) [RHEA:16429]
Member: UDP-N-acetylmuramate--L-alanine ligase (EC 6.3.2.8). Genes: murC (D2V17_13305, A0A3A1P411)
  UDP-N-acetyl-alpha-D-muramate + L-alanine + ATP = UDP-N-acetyl-alpha-D-muramoyl-L-alanine + ADP + phosphate + H(+) [RHEA:23372]
Member: UDP-N-acetylmuramoyl-L-alanyl-D-glutamate--2,6-diaminopimelate ligase (EC 6.3.2.13). Genes: murE (D2V17_13335, A0A3A1P6S9)
  UDP-N-acetyl-alpha-D-muramoyl-L-alanyl-D-glutamate + meso-2,6-diaminopimelate + ATP = UDP-N-acetyl-alpha-D-muramoyl-L-alanyl-gamma-D-glutamyl-meso-2,6-diaminopimelate + ADP + phosphate + H(+) [RHEA:23676]
Member: peptidoglycan glycosyltransferase (EC 2.4.99.28). Genes: rodA (D2V17_18960, A0A3A1P4T6), D2V17_14535 (A0A3A1P617), mtgA (D2V17_13850, A0A3A1P6B6), D2V17_03525 (A0A3A1PBP2), D2V17_03800 (A0A3A1PDT7)
  [GlcNAc-(1->4)-Mur2Ac(oyl-L-Ala-gamma-D-Glu-L-Lys-D-Ala-D-Ala)](n)-di-trans,octa-cis-undecaprenyl diphosphate + beta-D-GlcNAc-(1->4)-Mur2Ac(oyl-L-Ala-gamma-D-Glu-L-Lys-D-Ala-D-Ala)-di-trans,octa-cis-undecaprenyl diphosphate = [GlcNAc-(1->4)-Mur2Ac(oyl-L-Ala-gamma-D-Glu-L-Lys-D-Ala-D-Ala)](n+1)-di-trans,octa-cis-undecaprenyl diphosphate + di-trans,octa-cis-undecaprenyl diphosphate + H(+) [RHEA:23708]
Member: UDP-N-acetylmuramoyl-tripeptide--D-alanyl-D-alanine ligase (EC 6.3.2.10). Genes: murF (D2V17_13330, A0A3A1P3B0)
  D-alanyl-D-alanine + UDP-N-acetyl-alpha-D-muramoyl-L-alanyl-gamma-D-glutamyl-meso-2,6-diaminopimelate + ATP = UDP-N-acetyl-alpha-D-muramoyl-L-alanyl-gamma-D-glutamyl-meso-2,6-diaminopimeloyl-D-alanyl-D-alanine + ADP + phosphate + H(+) [RHEA:28374]
Member: phospho-N-acetylmuramoyl-pentapeptide-transferase (EC 2.7.8.13). Genes: mraY (D2V17_13325, A0A3A1P607)
  UDP-N-acetyl-alpha-D-muramoyl-L-alanyl-gamma-D-glutamyl-meso-2,6-diaminopimeloyl-D-alanyl-D-alanine + di-trans,octa-cis-undecaprenyl phosphate = di-trans,octa-cis-undecaprenyl diphospho-N-acetyl-alpha-D-muramoyl-L-alanyl-D-glutamyl-meso-2,6-diaminopimeloyl-D-alanyl-D-alanine + UMP [RHEA:28386]
Member: undecaprenyldiphospho-muramoylpentapeptide beta-N-acetylglucosaminyltransferase (EC 2.4.1.227). Genes: murG (D2V17_13310, A0A3A1P1K9)
  di-trans,octa-cis-undecaprenyl diphospho-N-acetyl-alpha-D-muramoyl-L-alanyl-D-glutamyl-meso-2,6-diaminopimeloyl-D-alanyl-D-alanine + UDP-N-acetyl-alpha-D-glucosamine = di-trans,octa-cis-undecaprenyl diphospho-[N-acetyl-alpha-D-glucosaminyl-(1->4)]-N-acetyl-alpha-D-muramoyl-L-alanyl-D-glutamyl-meso-2,6-diaminopimeloyl-D-alanyl-D-alanine + UDP + H(+) [RHEA:31227]
Other members. Genes: D2V17_19265 (A0A3A1NZ93), D2V17_18820 (A0A3A1NZW6), murJ (D2V17_09925, A0A3A1P8H4), D2V17_09705 (A0A3A1P8K2)
